Organism: Bacteroides oleiciplenus YIT 12058. Proteins placed by automatic annotation (unreviewed entries).

Sub-pathway: N-formimidoyl-L-glutamate from L-histidine
Step 1 of 3: histidine ammonia-lyase (EC 4.3.1.3). Genes: HMPREF9447_05254 (K9EF74)
  L-histidine = trans-urocanate + NH4(+) [RHEA:21232]
Step 2 of 3: urocanate hydratase (EC 4.2.1.49). Genes: HMPREF9447_05250 (K9DX36)
  4-imidazolone-5-propanoate = trans-urocanate + H2O [RHEA:13101]
Step 3 of 3: imidazolonepropionase (EC 3.5.2.7). Genes: hutI (HMPREF9447_05252, K9DTN6)
  4-imidazolone-5-propanoate + H2O = N-formimidoyl-L-glutamate [RHEA:23660]

Not placed at a step:
Other members. Genes: HMPREF9447_05251 (K9EA77)

Pathway: L-histidine degradation into L-glutamate (amino-acid degradation) in Bacteroides oleiciplenus YIT 12058.
